Glycerol degradation via glycerol kinase pathway in Phytopseudomonas argentinensis

Class: Polyol metabolism. Proteins placed by automatic annotation (unreviewed entries).

Sub-pathway: sn-glycerol 3-phosphate from glycerol
Step 1 of 1: glycerol kinase (EC 2.7.1.30). Genes: glpK (SAMN05216602_0701, A0A1I3H953)
  glycerol + ATP = sn-glycerol 3-phosphate + ADP + H(+) [RHEA:21644]
